A KEGG organism pathway
Organism: Poecilia formosa (Amazon molly) (Eukaryotes > Animals > Fishes > other Teleostei)
Genes are placed on KEGG's reference pathway by orthology. The organism may not use every step.

## Interactions and regulation (reference wiring, genes placed by orthology)
Key: -> activation, -| inhibition, => induced expression, =| repressed expression, --- binding, -+- dissociation, ..> indirect effect, -/- lost interaction, ... state change.
znf143b --- hcfc1b/hcfc1a
znf143b is linked to thap11 (relation type not given)
hcfc1b/hcfc1a => mmachc
mmab -> Cob(II)alamin (binding/association)
Cobamide coenzyme -> mmut
Cobamide coenzyme --- mmaa
mmaa --- mmut
tcn2 --- Cyanocobalamin/Methylcobalamin/Cobamide coenzyme
tcn2 -+- Cyanocobalamin/Methylcobalamin/Cobamide coenzyme
Hydroxocobalamin/Cyanocobalamin/Methylcobalamin -> mmachc (binding/association)
Cob(II)alamin --- mmadhca
Cob(II)alamin -> mmadhca (binding/association)
mmadhca ... Cob(II)alamin
[Methionine synthase]-cob(II)alamin -> mtrr (binding/association)

## Genes
mtr (103154332): methionine synthase [K00548; EC 2.1.1.13]
mtrr (103135214): methionine synthase reductase isoform X2 [K00597; EC 1.16.1.8]
mmab (103142890): cob(I)yrinic acid a,c-diamide adenosyltransferase, mitochondrial isoform X1 [K00798; EC 2.5.1.17]
mmut (103148029): methylmalonyl-CoA mutase, mitochondrial [K01847; EC 5.4.99.2]
abcd4 (103138618): ATP-binding cassette sub-family D member 4 isoform X1 [K05678; EC 7.6.2.8]
mmaa (103144835): GTPase [K07588; EC 3.6.5.-]
prdx2 (103132036): peroxiredoxin-2 [K13279; EC 1.11.1.24]
prdx1 (103140020): peroxiredoxin-1 [K13279; EC 1.11.1.24]
lmbrd1 (103134085): LMBR1 domain-containing protein 1 [K14617]
mmachc (103137034): methylmalonic aciduria and homocystinuria type C protein isoform X1 [K14618; EC 1.16.1.6, 2.5.1.151]
tcn2 (103151844): transcobalamin-2 [K14619]
hcfc1b (103130748): host cell factor 1-like isoform X2 [K14966]
hcfc1a (103147348): host cell factor 1 [K14966]
znf143b (103147581): zinc finger protein 143/76 [K20828]
thap11 (103136596): THAP domain-containing protein 11 [K23211]
mmadhca (103155853): cobalamin trafficking protein CblD [K26006]

Name of this pathway: Cobalamin transport and metabolism - Poecilia formosa (Amazon molly)
KEGG pathway pfor04980
Class: Organismal Systems > Digestive system
